Pathway: Oxidative phosphorylation - Pseudalkalibacillus nanhaiensis
KEGG pathway pnh00190
Organism: Pseudalkalibacillus nanhaiensis (Prokaryotes > Bacteria > Bacilli > Pseudalkalibacillus)
The steps and any description are KEGG's general ones. This genome's genes are matched to them by orthology.
Only part of this genome's gene assignments is listed here.
Class: Metabolism > Energy metabolism

Reactions
* Succinate + Quinone => Fumarate + Hydroquinone. Quinone + Succinate <=> Hydroquinone + Fumarate (R02164, EC 1.3.5.1). Catalysed by succinate dehydrogenase flavoprotein subunit: sdhA (V1497_13605); succinate dehydrogenase iron-sulfur subunit: sdhB (V1497_13600).
* Ubiquinone + NADH + H+ => Ubiquinol + NAD+. Ubiquinone + NADH + H+ + 4 H+ <=> Ubiquinol + NAD+ + 4 H+ (R11945, EC 7.1.1.2). Catalysed by NADH-quinone oxidoreductase subunit H: nuoH (V1497_17615); NADH-quinone oxidoreductase subunit I: nuoI (V1497_17610); NADH-quinone oxidoreductase subunit K: nuoK (V1497_17600); NADH-quinone oxidoreductase subunit L: nuoL (V1497_17595); NADH-quinone oxidoreductase subunit N: nuoN (V1497_17585).

Other genes on the map
* atpB (V1497_17690): F-type H+-transporting ATPase subunit a [K02108]
* atpF (V1497_17680): F-type H+-transporting ATPase subunit b [K02109]
* atpE (V1497_17685): F-type H+-transporting ATPase subunit c [K02110]
* atpA (V1497_17670): F-type H+/Na+-transporting ATPase subunit alpha [K02111; EC 7.1.2.2, 7.2.2.1]
* cyoE (V1497_07580): heme o synthase [K02257; EC 2.5.1.141]
* ctaD (V1497_07590): cytochrome c oxidase subunit I [K02274; EC 7.1.1.9]
* V1497_06445: cytochrome C oxidase subunit II [K02275; EC 7.1.1.9]
* coxB (V1497_07585): cytochrome c oxidase subunit II [K02275; EC 7.1.1.9]
* V1497_07600: cytochrome C oxidase subunit IV family protein [K02277; EC 7.1.1.9]
* qoxC (V1497_05505): cytochrome aa3-600 menaquinol oxidase subunit III [K02828; EC 7.1.1.5]
* qoxC (V1497_18260): cytochrome aa3-600 menaquinol oxidase subunit III [K02828; EC 7.1.1.5]
* qoxD (V1497_05510): cytochrome aa3-600 menaquinol oxidase subunit IV [K02829; EC 7.1.1.5]
* qoxD (V1497_18255): cytochrome aa3-600 menaquinol oxidase subunit IV [K02829; EC 7.1.1.5]
* qcrB (V1497_10775): quinol---cytochrome c reductase cytochrome b subunit, bacillus type [K03887; EC 7.1.1.8]

Modules complete in this genome
* Cytochrome bc1 complex respiratory unit (M00151)
* Cytochrome c oxidase, prokaryotes (M00155)
* Cytochrome aa3-600 menaquinol oxidase (M00416)
* F-type ATPase, prokaryotes and chloroplasts (M00157)
